Organism: Musa acuminata
Source: MapMan bin assignment (PLAZA 5.0)

Genes assigned to this bin (3):
- Ma07_g10180
- Ma10_g19370
- Ma06_g11600

MapMan bin: Lipid metabolism > galactolipid and sulfolipid biosynthesis > phosphatidate phosphatase
Identifier: 5.3.1
Parent bin: Lipid metabolism > galactolipid and sulfolipid biosynthesis
